L-methionine biosynthesis via salvage pathway in Bison bison bison

Class: Amino-acid biosynthesis. Proteins placed by automatic annotation (unreviewed entries).

Sub-pathway: S-methyl-5-thio-alpha-D-ribose 1-phosphate from S-methyl-5'-thioadenosine (phosphorylase route)
Step 1 of 1: S-methyl-5'-thioadenosine phosphorylase (EC 2.4.2.28). Genes: LOC105002448 (A0A6P3J224)
  S-methyl-5'-thioadenosine + phosphate = 5-(methylsulfanyl)-alpha-D-ribose 1-phosphate + adenine [RHEA:11852]

Sub-pathway: L-methionine from S-methyl-5-thio-alpha-D-ribose 1-phosphate
Step 1 of 6: S-methyl-5-thioribose-1-phosphate isomerase (EC 5.3.1.23). Genes: MRI1 (A0A6P3IH40)
  5-(methylsulfanyl)-alpha-D-ribose 1-phosphate = 5-(methylsulfanyl)-D-ribulose 1-phosphate [RHEA:19989]
Step 2 of 6: methylthioribulose 1-phosphate dehydratase (EC 4.2.1.109). Genes: APIP (A0A6P3GKY6)
  5-(methylsulfanyl)-D-ribulose 1-phosphate = 5-methylsulfanyl-2,3-dioxopentyl phosphate + H2O [RHEA:15549]
Step 3 of 6: acireductone synthase (EC 3.1.3.77). Genes: ENOPH1 (A0A6P3HY30)
  5-methylsulfanyl-2,3-dioxopentyl phosphate + H2O = 1,2-dihydroxy-5-(methylsulfanyl)pent-1-en-3-one + phosphate [RHEA:21700]
Step 5 of 6: acireductone dioxygenase (Ni(2+)-requiring) (EC 1.13.11.53); acireductone dioxygenase (Fe(2+)-requiring) (EC 1.13.11.54). Genes: ADI1 (A0A6P3I525)
  1,2-dihydroxy-5-(methylsulfanyl)pent-1-en-3-one + O2 = 3-(methylsulfanyl)propanoate + CO + formate + 2 H(+) [RHEA:14161]
  1,2-dihydroxy-5-(methylsulfanyl)pent-1-en-3-one + O2 = 4-methylsulfanyl-2-oxobutanoate + formate + 2 H(+) [RHEA:24504]
